Glycogen biosynthesis in Caballeronia choica

Class: Glycan biosynthesis. Proteins placed by automatic annotation (unreviewed entries).

Member: glucose-1-phosphate adenylyltransferase (EC 2.7.7.27). Genes: glgC_2 (AWB68_07514, A0A158KVJ6)
  alpha-D-glucose 1-phosphate + ATP + H(+) = ADP-alpha-D-glucose + diphosphate [RHEA:12120]
Member: starch synthase (EC 2.4.1.21). Genes: glgA (AWB68_02843, A0A158IMX9), glgA (AWB68_07515, A0A158KV56)
  [(1->4)-alpha-D-glucosyl](n) + ADP-alpha-D-glucose = [(1->4)-alpha-D-glucosyl](n+1) + ADP + H(+) [RHEA:18189]
Other members. Genes: glgB (AWB68_08242, A0A158L0U7)
